C-type lectin receptors (CLRs)

Organism: Danio rerio
Source: Reactome R-DRE-5621481; GO: stimulatory C-type lectin receptor signaling pathway (GO:0002223)

Inferred computationally, by protein orthology, from the curated human pathway; names of forms and residue numbers follow that pathway's proteins.

Part of: Innate Immune System
Child pathways:
- Dectin-2 family
- CLEC7A (Dectin-1) signaling
- CD209 (DC-SIGN) signaling

PMID: 24330199, 19521399

Members (sub-pathways included) (40): A0A0R4IN58, A0A8M2BJT7, A0A8M3BCY5, E7F2R6, E7FE12, F6PCI7, X1WBL9, asgr1a, cd209, chuk, cldc1, cul1a, fynb, hrasb, illr1, illr2, illr4, kras, map3k14a, muc13b, nfatc1, nfatc2a, nfkb2, nras, pafah1b1a, pak2a, ppp3ca, ppp3r1b, prkcda, raf1a, si:ch211-66e2.3, si:ch211-66e2.5, si:ch211-74m13.1, si:ch73-208g10.1, si:ch73-343l4.8, si:dkey-9i23.4, si:dkey-9i23.5, skp1, syk, zgc:174904